Sulfur metabolism in Electrophorus electricus

Class: Energy metabolism. Proteins placed by automatic annotation (unreviewed entries).

Member: sulfite oxidase (EC 1.8.3.1). Genes: SUOX (A0A4W4HEZ1)
  sulfite + O2 + H2O = sulfate + H2O2 [RHEA:24600]
